Organism: Physcomitrium patens
Source: MapMan bin assignment (MapMan 3, cosmoss V1.6)

Kinase (3):
Pp1s23_10V6.1, Pp1s317_20V6.1, Pp1s317_20V6.2

Phosphate acetyltransferase (3):
Pp1s168_71V6.1, Pp1s309_62V6.1, Pp1s7_199V6.1

Acetyl-CoA synthetase (4):
Pp1s398_15V6.1, Pp1s398_15V6.2, Pp1s40_30V6.1, Pp1s61_296V6.1

MapMan bin: major CHO metabolism > degradation > acetate metabolism
Identifier: 2.2.10
Parent bin: major CHO metabolism > degradation
Child terms with annotated genes: major CHO metabolism > degradation > acetate metabolism > acetate kinase (3); major CHO metabolism > degradation > acetate metabolism > phosphate acetyltransferase (3); major CHO metabolism > degradation > acetate metabolism > acetyl-CoA synthetase (4)
